Organism: Zea mays
Source: MapMan bin assignment (PLAZA 5.0)

Genes assigned to this bin (2):
- LOC103627611 (lipid phosphate phosphatase epsilon 2, chloroplastic)
- LOC100274277 (uncharacterized LOC100274277)

MapMan bin: Lipid metabolism > glycerolipid biosynthesis > diacylglycerol > phosphatidate phosphatase (LPP-epsilon)
Identifier: 5.2.2.4
Parent bin: Lipid metabolism > glycerolipid biosynthesis > diacylglycerol
